Protein lipoylation via exogenous pathway in Actinomadura kijaniata

Class: Protein modification. Proteins placed by automatic annotation (unreviewed entries).

Other members. Genes: HNR61_008423 (A0A7W3LYJ8)
